Pathway: Nucleocytoplasmic transport - Meleagris gallopavo (turkey)
KEGG pathway mgp03013
Organism: Meleagris gallopavo (turkey) (Eukaryotes > Animals > Birds > Galliformes)
The steps and any description are KEGG's general ones. This genome's genes are matched to them by orthology.
Class: Genetic Information Processing > Translation

The exchange of molecules between the nucleus and cytoplasm is mediated through nuclear pore complexes (NPCs) embedded in the nuclear envelope. The NPC is composed of highly conserved, distinct structural modules: the inner pore ring, the cytoplasmic and nuclear rings as well as the cytoplasmic filaments and the nuclear basket. Nuclear transport receptors (e.g. importins and exportins) mediate translocation of cargos through the NPC. Cargo proteins harbouring a nuclear export signal (NES) bind to exportins and Ran-GTP to form an export complex in the nucleoplasm. Nuclear export of bulk mRNA is provided by the non-karyopherin transport proteins TAP-p15 in a Ran-GTP-independent manner. Several EJC factors are known to function in mRNA export.

Genes
  EEF1A1 (100549103): elongation factor 1-alpha 1 [K03231]
  EEF1A2 (100549386): elongation factor 1-alpha 2 [K03231]
  SENP2 (104912646): LOW QUALITY PROTEIN: sentrin-specific protease 2 [K03345; EC 3.4.22.68]
  NMD3 (100538794): 60S ribosomal export protein NMD3 [K07562]
  RAN (104913530): GTP-binding nuclear protein Ran [K07936]
  TPR (100549783): nucleoprotein TPR [K09291]
  UBE2I (100547541): SUMO-conjugating enzyme UBC9 [K10577]
  SUMO2 (100542867): small ubiquitin-related modifier 2 [K12160]
  SUMO1 (100551108): small ubiquitin-related modifier 1 isoform X2 [K12160]
  RGPD4 (100545924): ranBP2-like and GRIP domain-containing protein 4 isoform X1 [K12172; EC 2.3.2.-]
  104915819: RNA-binding protein 8A [K12876]
  MAGOH (100541520): protein mago nashi homolog [K12877]
  THOC1 (100538518): THO complex subunit 1 [K12878]
  THOC2 (100542078): LOW QUALITY PROTEIN: THO complex subunit 2 [K12879]
  THOC3 (100541161): THO complex subunit 3 [K12880]
  ALYREF (100545751): THO complex subunit 4 [K12881]
  NCBP1 (100543699): nuclear cap-binding protein subunit 1 [K12882]
  100544502: nuclear cap-binding protein subunit 2 [K12883]
  NCBP2 (100544974): nuclear cap-binding protein subunit 2 [K12883]
  EIF4A3 (100541698): eukaryotic initiation factor 4A-III [K13025; EC 5.6.2.7]
  PNN (100540228): pinin [K13114]
  SNUPN (100541276): LOW QUALITY PROTEIN: snurportin-1 [K13151]
  SRRM1 (100546733): LOW QUALITY PROTEIN: serine/arginine repetitive matrix protein 1 [K13171]
  THOC5 (100549742): THO complex subunit 5 homolog [K13174]
  THOC6 (104915907): THO complex subunit 6 homolog [K13175]
  THOC7 (100549376): THO complex subunit 7 homolog [K13176]
  SEC13 (100544923): protein SEC13 homolog [K14004]
  NXT2 (100540547): NTF2-related export protein 1/2 [K14285]
  XPOT (100542616): exportin-T [K14288]
  XPO5 (100540109): exportin-5 [K14289]
  LOC100538719 (100538719): exportin-1 [K14290]
  PHAX (100546226): phosphorylated adapter RNA export protein [K14291]
  KPNB1 (104914605): importin subunit beta-1 [K14293]
  PYM1 (104915966): partner of Y14 and mago [K14294]
  NUP50 (100541897): nuclear pore complex protein Nup50 [K14295]
  NUP153 (100550486): nuclear pore complex protein Nup153 [K14296]
  NUP98 (100548477): nuclear pore complex protein Nup98-Nup96 [K14297]
  RAE1 (100538755): mRNA export factor [K14298]
  SEH1L (100545518): nucleoporin SEH1 [K14299]
  NUP133 (100542363): nuclear pore complex protein Nup133 [K14300]
  NUP107 (100546586): nuclear pore complex protein Nup107 [K14301]
  NUP37 (100544429): nuclear pore complex protein Nup37 [K14302]
  NUP160 (100548030): nuclear pore complex protein Nup160 [K14303]
  NUP85 (100543021): nuclear pore complex protein Nup85 [K14304]
  NUP43 (100541397): nuclear pore complex protein Nup43 [K14305]
  NUP62CL (100542318): nuclear pore complex protein Nup62 [K14306]
  NUP58 (100547972): nucleoporin p58/p45 [K14307]
  NUP54 (100543405): nuclear pore complex protein Nup54 [K14308]
  NUP93 (100543166): nuclear pore complex protein Nup93 [K14309]
  NUP205 (100538970): nuclear pore complex protein Nup205 [K14310]
  NUP188 (100548563): nuclear pore complex protein Nup188 [K14311]
  NUP155 (100544783): nuclear pore complex protein Nup155 [K14312]
  NUP35 (100541306): nuclear pore complex protein Nup53 [K14313]
  NUP210L (100541345): nuclear pore complex protein Nup210 [K14314]
  NUP210 (100542489): nuclear pore complex protein Nup210 [K14314]
  NDC1 (100542750): nucleoporin NDC1 [K14315]
  POM121 (100547495): nuclear pore complex protein Nup121 [K14316]
  NUP214 (100551176): nuclear pore complex protein Nup214 [K14317]
  NUP88 (100538955): nuclear pore complex protein Nup88 [K14318]
  RANGAP1 (100543860): Ran GTPase-activating protein 1 [K14319]
  AAAS (100550676): aladin [K14320]
  NUP42 (100548443): nucleoporin-like protein 2 [K14321]
  104914398: nucleoporin-like protein 2 [K14321]
  CASC3 (100540251): protein CASC3 [K14323]
  SAP18 (100550579): histone deacetylase complex subunit SAP18 [K14324]
  RNPS1 (100550100): RNA-binding protein with serine-rich domain 1 [K14325]
  UPF1 (100548164): regulator of nonsense transcripts 1 [K14326; EC 5.6.2.5, 5.6.2.3]
  UPF2 (100538610): regulator of nonsense transcripts 2 [K14327]
  UPF3B (100544564): regulator of nonsense transcripts 3 [K14328]
  UPF3A (100547310): regulator of nonsense transcripts 3 [K14328]
  KPNA5 (100538979): importin subunit alpha-6/7 [K15042]
  KPNA6 (100547238): importin subunit alpha-6/7 [K15042]
  104909826: LOW QUALITY PROTEIN: importin subunit alpha-6-like [K15042]
  KPNA7 (100539523): importin subunit alpha-1/8 [K15043]
  KPNA2 (100544673): importin subunit alpha-1/8 [K15043]
  TNPO3 (100543440): transportin-3 [K15436]
  CSE1L (100542094): exportin-2 [K18423]
  104914041: exportin-2-like [K18423]
  XPO7 (100546072): exportin-7 [K18460]
  LOC100540041 (100540041): ATP-dependent RNA helicase DDX19B [K18655; EC 5.6.2.7]
  GLE1 (100542293): nucleoporin GLE1 [K18723]
  TNPO1 (100545506): transportin-1 [K18752]
  IPO8 (100542262): importin-8 [K18755]
  IPO5 (100541544): importin-5 [K20222]
  IPO7 (100544443): importin-7 [K20223]
  IPO9 (100549138): importin-9 [K20224]
  TMEM33 (100547723): transmembrane protein 33 [K20724]
  KPNA4 (100539101): importin subunit alpha-3 [K23583]
  KPNA3 (100550988): importin subunit alpha-4 [K23583]
  KPNA1 (100551399): importin subunit alpha-5 [K23940]
  AHCTF1 (100546897): protein ELYS [K25129]
  IPO11 (104914921): importin-11 [K25201]
  XPO4 (100550888): exportin-4 [K25203]
  XPO6 (100544101): exportin-6 [K25204]
